Regulon: LOC105041920 targets (part 1 of 5)
Species: Elaeis guineensis
Database: PlantRegMap
Product: protein Barley B recombinant
Method: promoter scan with the factor's binding motif, no further support

Genes with the motif in their promoter (10246):
LOC105054448 LOC105046597 LOC105047336 LOC105058182 LOC105055672 LOC105039969 LOC105060585 LOC105056299 LOC105060166 LOC105050747 LOC105037937 LOC105056627 LOC105034545 LOC105039929 LOC105039113 LOC105041400 LOC105056807 LOC105055427 LOC105058978 LOC105053305 LOC105035903 LOC105042894 LOC105055890 LOC105058005 LOC105050000
LOC105033091 LOC105053085 LOC105049934 LOC105033249 LOC105059191 LOC105047777 LOC105041087 LOC105051516 LOC105048438 LOC105042436 LOC105046743 LOC105038632 LOC105046075 LOC105036283 LOC105056304 LOC105046341 LOC105045218 LOC105052183 LOC105059799 LOC105053034 LOC105055913 LOC105054957 LOC105053875 LOC105042422 LOC105053377
LOC105038792 LOC105059453 LOC105056343 LOC105051841 LOC105048504 LOC105050306 LOC105051102 LOC105057801 LOC105047586 LOC105032069 LOC105051851 LOC105054790 LOC105057305 LOC105034722 LOC105039892 LOC105056645 LOC105049411 LOC105043118 LOC105039014 LOC105033087 LOC105055628 LOC105047181 LOC105039261 LOC105044910 LOC105032918
LOC105043645 LOC105037774 LOC105053058 LOC105039486 LOC105038390 LOC105042166 LOC105047321 LOC105035560 LOC105055853 LOC105051257 LOC105047465 LOC105057963 LOC105060089 LOC105042950 LOC105036129 LOC105036869 LOC105038132 LOC105057826 LOC105044918 LOC105044451 LOC105058628 LOC105044724 LOC105051782 LOC105044080 LOC105057700
LOC105059393 LOC105058069 LOC105032041 LOC105041154 LOC105045069 LOC105048545 LOC105043231 LOC105050525 LOC105056130 LOC105042391 LOC105033969 LOC105038817 LOC105043152 LOC105048610 LOC105052061 LOC105036634 LOC105046511 LOC105035644 LOC105032448 LOC105058894 LOC105059153 LOC105033240 LOC105039180 LOC105045772 LOC105035214
LOC105032050 LOC105038910 LOC105041167 LOC105051689 LOC105033008 LOC105053026 LOC105052255 LOC105033417 LOC105054249 LOC105048889 LOC105055068 LOC105039869 LOC105054426 LOC105036784 LOC105056187 LOC105052673 LOC105041902 LOC105058101 LOC105055302 LOC105035477 TRNAQ-CUG LOC105038871 LOC105049434 LOC105061434 LOC105032677
LOC105054082 LOC105052711 LOC105033927 LOC105040838 LOC105034656 LOC105032438 LOC105039160 LOC105055319 LOC105043800 LOC105061284 LOC105053868 LOC105050486 LOC105052295 LOC105050341 LOC105036357 LOC105044967 LOC105033952 LOC105054966 LOC105058359 LOC105047492 LOC105036937 LOC105055859 LOC105041349 LOC105047342 LOC105035615
LOC105045428 LOC105058212 LOC105034425 LOC105058631 LOC105044437 LOC105054042 LOC105033110 LOC105054490 LOC105057268 LOC105058283 LOC105056702 LOC105035775 LOC105044531 LOC105052963 LOC105046008 LOC105036626 LOC105058388 LOC105044450 LOC105043323 LOC105034920 LOC105050213 LOC105052479 LOC105035160 LOC105034100 LOC105054475
LOC105054296 LOC105043379 LOC105040297 LOC105033847 LOC105048593 LOC105053819 LOC105053663 LOC105044447 LOC105032762 LOC105039756 LOC105037163 LOC105039562 LOC105060875 LOC105048319 LOC105051001 LOC105047420 LOC105047267 LOC105048236 LOC105056673 LOC105035834 LOC105045789 LOC105049787 LOC105059506 LOC105045697 LOC105056455
LOC105040944 LOC105040127 LOC105056501 LOC105052727 LOC105045491 LOC105050852 LOC105040396 LOC105044443 LOC105059906 LOC105039946 LOC105059292 LOC105032194 LOC105059636 LOC105040026 LOC105049169 LOC105059288 LOC105054839 LOC105048470 LOC105044720 LOC105049000 LOC105052282 LOC105033107 LOC105059212 LOC105035278 LOC105035591
LOC105058821 LOC105045800 LOC105040068 LOC105042973 LOC105059500 LOC105059722 LOC105061337 LOC105038556 LOC105060562 LOC105037516 LOC105058914 LOC105051442 LOC105032986 LOC105050473 LOC105055949 LOC105041999 LOC105040724 LOC105032689 LOC105058308 LOC105049914 LOC105060379 LOC105060382 LOC105060784 LOC105054392 LOC105041498
LOC105040086 LOC105047163 LOC105054639 LOC105054904 LOC105032170 LOC105033318 LOC105046357 LOC105034228 LOC105033728 LOC105056830 LOC105044186 LOC105034690 LOC105047531 LOC105052226 TRNAK-UUU LOC105051491 LOC105058568 LOC105061186 LOC105051150 LOC105058612 LOC105050151 LOC105040278 LOC105033727 LOC105055950 LOC105040840
LOC105043424 LOC105033909 LOC105054355 LOC105044782 LOC105041458 LOC105038245 LOC105057060 LOC105051487 LOC105059533 LOC105039045 LOC105043534 LOC105056057 LOC105051100 LOC105051621 LOC105038821 LOC105038962 LOC105060833 LOC105035080 LOC105042429 LOC105054419 LOC105050605 LOC105040444 LOC105033563 LOC105053811 LOC105040331
LOC105050537 LOC105058262 LOC105041372 LOC105046756 LOC105051176 LOC105047918 LOC105053230 LOC105048712 LOC105044151 LOC105039975 LOC105050768 LOC105045551 LOC105048631 LOC105045746 LOC105038763 LOC105056178 LOC105051036 LOC105051155 LOC105033354 LOC105049283 LOC105057975 LOC105057805 LOC105052763 LOC105055802 LOC105042790
LOC105055107 LOC105048783 LOC105036483 LOC105042050 LOC105035297 LOC105036215 LOC105055660 LOC105035660 LOC105035781 LOC105054603 LOC105051293 LOC105038284 LOC105037948 LOC105044152 LOC105039868 LOC105058802 LOC105036604 LOC105045916 LOC105057675 LOC105032159 LOC105034563 LOC105038846 LOC105058175 LOC105059475 LOC105058895
LOC105045856 LOC105055918 LOC105035796 LOC105042866 LOC105060846 LOC105043744 LOC105048604 LOC105032539 LOC105041721 LOC105059943 LOC105055486 LOC105051702 LOC105054516 LOC105043094 LOC105056849 LOC105048676 LOC105060711 LOC105059884 LOC105056015 LOC105036928 LOC105048615 LOC105043273 LOC105041620 LOC105043808 LOC105048726
LOC105047576 LOC105038678 LOC105057897 LOC105034769 LOC105033985 LOC105057325 LOC105053075 LOC105045381 LOC105049969 LOC105047092 LOC105047226 LOC105045226 LOC105048731 LOC105060975 LOC105056437 LOC105049256 LOC105042798 LOC105034041 LOC105048993 LOC105050385 LOC105045854 LOC105035059 LOC105054735 LOC105055397 LOC105034808
LOC105040359 LOC105051204 LOC105031939 LOC105040890 LOC105039292 LOC105034459 LOC105035750 LOC105039899 LOC105050518 LOC105051392 LOC105056925 LOC105059328 LOC105043048 LOC105060602 LOC105048466 LOC105037760 LOC105035041 LOC105049559 LOC105057269 LOC105052806 LOC105034609 LOC105045686 LOC105051807 LOC105055973 LOC105041966
LOC105057925 LOC105057696 LOC105034079 LOC105056115 LOC105035651 LOC105033821 LOC105043823 LOC105061364 LOC105058732 LOC105049849 LOC105054232 LOC105040901 LOC105059331 LOC105050313 LOC105058585 LOC105057233 LOC105039200 LOC105032532 LOC105053884 LOC105033221 LOC105059950 LOC105049386 LOC105052454 LOC105055742 LOC105036207
LOC105039830 LOC105043333 LOC105056444 LOC105054579 LOC105051368 LOC105056269 LOC105060402 LOC105059051 LOC105044180 LOC105033061 LOC105056212 LOC105047423 LOC105035097 LOC105034859 LOC105039089 LOC105038541 LOC105041467 LOC105051744 LOC105052323 LOC105052135 LOC105046391 LOC105046496 LOC105047071 LOC105050564 LOC105037097
LOC105039815 LOC105045419 LOC105051407 LOC105033595 LOC105048190 LOC105050746 LOC105049806 LOC105059651 LOC105037741 LOC105047850 LOC105056479 LOC105033171 LOC105060757 LOC105047370 LOC105045382 LOC105050207 LOC105035116 LOC105044705 LOC105046614 LOC105055329 LOC105057608 LOC105049702 LOC105035726 LOC105049961 LOC105054456
LOC105038620 LOC105058092 LOC105032958 LOC105040464 LOC105038484 LOC105052602 LOC105055226 LOC105047593 LOC105058553 LOC105052724 LOC105050194 LOC105032369 LOC105061069 LOC105033758 LOC105042492 LOC105054114 LOC105052351 LOC105042080 LOC105034292 LOC105058476 LOC105053003 LOC105042559 LOC105044613 LOC105047804 LOC105037388
LOC105055016 LOC105033768 LOC105043647 LOC105041181 LOC105036732 LOC105042553 LOC105058449 LOC105040903 LOC105060395 LOC105042974 LOC105034612 LOC105055011 LOC105059303 LOC105051051 LOC105034721 LOC105033371 LOC105039137 LOC105042971 LOC105040245 LOC105059164 LOC105051015 psbZ LOC105036576 LOC105046201 LOC105053373
LOC105041422 LOC105057302 LOC105040831 LOC105056360 LOC105057686 LOC105048693 LOC105044037 TRNAC-GCA LOC105038643 LOC105037268 LOC105047341 LOC105052062 LOC105037844 LOC105034265 LOC105056512 LOC105033863 LOC105036347 LOC105041464 LOC105039126 LOC105048980 LOC105049113 LOC105060991 LOC105043886 LOC105038751 LOC105037390
LOC105035464 LOC105039589 LOC105056553 LOC105058255 LOC105048417 LOC105045739 LOC105045660 LOC105057059 LOC105053880 LOC105032650 LOC105055869 LOC105048991 LOC105036490 LOC105032631 LOC105053905 LOC105054399 LOC105053351 LOC105049788 LOC105056012 LOC105043906 LOC105057778 LOC105054180 LOC105057107 LOC105053578 LOC105054665
LOC105033685 LOC105045215 LOC105056721 LOC105059065 LOC105059104 LOC105048786 LOC105054780 LOC105050445 LOC105055120 LOC105058512 LOC105053114 LOC105052907 LOC105041958 LOC105047721 LOC105043654 LOC105033116 LOC105053661 LOC105045152 LOC105043737 LOC105059578 LOC105051649 LOC105034695 LOC105061301 LOC105049821 LOC105060411
LOC105049599 LOC105033714 LOC105042812 LOC105057011 LOC105034124 LOC105034666 LOC105051430 LOC105054197 LOC105036127 LOC105053294 LOC105038809 LOC105047170 LOC105032570 LOC105046537 LOC105053997 LOC105059427 LOC105048553 LOC105051494 LOC105041976 LOC105050386 LOC105035537 LOC105046152 LOC105035928 LOC105056462 LOC105034336
LOC105041547 LOC105040178 TRNAW-CCA LOC105035637 LOC105036035 LOC105045745 LOC105059523 LOC105046697 LOC105035878 LOC105041050 LOC105058842 LOC105032048 LOC105050981 LOC105042543 LOC105045286 LOC105039490 LOC105040728 LOC105038056 LOC105049297 LOC105039697 LOC105035368 LOC105038416 LOC105045814 LOC105047722 LOC105044807
LOC105046061 LOC105044233 LOC105033274 LOC105052472 LOC105035546 LOC105053963 LOC105057759 LOC105059595 LOC105061466 LOC105036511 LOC105048931 LOC105057195 LOC105056241 LOC105053161 LOC105047838 LOC105032514 LOC105040237 LOC105044881 LOC105041012 LOC105054239 LOC105046501 LOC105041330 LOC105050740 LOC105050119 LOC105058916
LOC105051698 LOC105052070 LOC105057359 LOC105053532 LOC105060377 LOC105048342 LOC105047257 LOC105044985 LOC105050424 LOC105059897 LOC105035328 LOC105047365 LOC105048549 LOC105045860 LOC105047835 LOC105058552 LOC105047611 LOC105053763 LOC105052533 LOC105040475 LOC105057168 LOC105036309 LOC105043375 LOC105047313 LOC105050417
LOC105046487 LOC105057862 LOC105043525 LOC105032451 LOC105040519 LOC105056149 LOC105050412 LOC105032778 LOC105038197 LOC105042292 LOC105045237 LOC105058672 LOC105052919 LOC105042588 LOC105033448 LOC105059200 LOC105041810 LOC105053557 LOC105047945 LOC105057017 LOC105056441 LOC105043607 LOC105037694 LOC105049099 LOC105037672
LOC105046576 LOC105056260 LOC105060292 LOC105042196 LOC105048839 LOC105059310 LOC105031957 LOC105040874 LOC105042454 LOC105054922 LOC105045643 LOC105059329 LOC105044366 LOC105053501 LOC105037086 LOC105036041 LOC105054666 LOC105047774 LOC105049415 LOC105053133 LOC105061163 LOC105032467 LOC105038254 LOC105038412 LOC105051319
LOC105032205 LOC105035329 LOC105056459 LOC105051628 LOC105053975 LOC105032882 LOC105037894 LOC105058150 LOC105049212 LOC105056440 LOC105039429 LOC105041689 LOC105053599 LOC105037608 LOC105033117 LOC105033483 LOC105037819 LOC105032481 LOC105052428 LOC105038482 LOC105059172 LOC105056264 LOC105051063 LOC105046081 LOC105039276
LOC105032801 LOC105060606 LOC105050068 LOC105043196 LOC105054270 LOC105056710 LOC105045077 LOC105046632 LOC105048474 LOC105034846 LOC105054248 LOC105058344 LOC105046036 LOC105055552 LOC105045369 LOC105043300 LOC105051704 LOC105057552 LOC105047830 LOC105060202 LOC105045741 LOC105045351 LOC105055448 LOC105043860 LOC105046090
LOC105039343 LOC105053292 LOC105046581 LOC105043143 LOC105060834 LOC105046203 LOC105048166 LOC105049343 LOC105039063 LOC105033831 LOC105036882 LOC105038295 LOC105042838 LOC105032160 LOC105058862 LOC105035286 LOC105059770 LOC105047270 LOC105032152 LOC105050282 LOC105041440 LOC105046990 LOC105047734 LOC105050464 LOC105036061
LOC105049132 LOC105040984 LOC105043802 LOC105034651 LOC105049472 LOC105039965 LOC105034911 LOC105036891 LOC105032373 LOC105042520 LOC105061003 LOC105060855 LOC105054999 LOC105044484 LOC105044392 LOC105059891 LOC105057716 LOC105061122 LOC105032109 LOC105041963 LOC105053171 LOC105059493 LOC105055083 LOC105060977 LOC105060462
LOC105055471 LOC105054646 LOC105034239 LOC105058564 LOC105033903 LOC105060263 LOC105049428 LOC105042015 LOC105041086 LOC105032799 LOC105042192 LOC105050438 LOC105043083 LOC105053701 LOC105042736 LOC105041550 LOC105042268 LOC105040981 LOC105053404 LOC105059426 LOC105032697 LOC105049558 LOC105039472 LOC105060355 LOC105038653
LOC105061572 LOC105039812 LOC105035120 LOC105045101 LOC105041233 LOC105045568 LOC105055233 LOC105033522 LOC105055621 LOC105045067 LOC105039798 LOC105060510 LOC105059878 LOC105041398 LOC105054260 LOC105040749 LOC105056006 LOC105040060 LOC105059099 LOC105038213 LOC105054755 LOC105049530 LOC105044215 LOC105041438 LOC105033948
LOC105060548 LOC105050890 LOC105051057 LOC105046933 LOC105051624 LOC105038826 LOC105056145 LOC105042891 LOC105057728 LOC105033732 LOC105046175 LOC105060722 LOC105049029 LOC105050057 LOC105051039 LOC105056040 LOC105048340 LOC105056919 LOC105041747 LOC105055870 LOC105055665 LOC105035141 LOC105038984 LOC105038369 LOC105046127
LOC105061538 LOC105034757 LOC105050692 LOC105042624 LOC105047692 LOC105053967 LOC105060364 LOC105054264 LOC105048369 LOC105032635 LOC105049519 LOC105036284 LOC105051581 LOC105037418 LOC105036747 LOC105038721 LOC105058867 LOC105046373 LOC105053715 LOC105049826 LOC105054773 LOC105041631 LOC105032835 LOC105050508 LOC105057732
LOC105038368 LOC105060731 LOC105044198 LOC105038999 LOC105038205 LOC105044966 LOC105044138 LOC105051312 LOC105047765 LOC105038827 LOC105039602 LOC105051167 LOC105045926 LOC105034291 LOC105053169 LOC105044053 LOC105043789 LOC105049399 LOC105046017 LOC105032299 LOC105052507 LOC105044145 LOC105046982 LOC105050611 LOC105059997
LOC105038722 LOC105042506 LOC105050461 LOC105034616 LOC105032623 LOC105044471 LOC105044781 LOC105043408 LOC105042001 LOC105056116 LOC105043445 LOC105034524 LOC105041434 LOC105060959 LOC105041419 LOC105039194 LOC105051018 LOC105038516 LOC105037444 LOC105036138 LOC105038129 LOC105059399 LOC105040673 LOC105050041 LOC105055667
LOC105050280 LOC105038524 LOC105046896 LOC105040282 LOC105034645 LOC105060632 LOC105032733 LOC105038440 LOC105056311 LOC105037303 LOC105056840 LOC105041054 LOC105057045 rrn5 LOC105039183 LOC105037046 LOC105046877 LOC105040406 LOC105060819 LOC105060243 LOC105049607 LOC105047488 LOC105034087 LOC105054073 LOC105050163
LOC105038018 LOC105054128 LOC105046173 LOC105057753 LOC105048895 LOC105039806 LOC105046251 LOC105033698 LOC105056436 LOC105046828 LOC105047350 LOC105055730 LOC105034304 LOC105039861 LOC105042995 LOC105034910 LOC105036485 LOC105046726 LOC105057277 LOC105055933 LOC105054331 LOC105058321 LOC105032993 LOC105056587 LOC105056717
LOC105056754 LOC105050489 LOC105051193 LOC105046902 LOC105048800 LOC105035527 LOC105050321 LOC105054881 LOC105045737 LOC105038526 LOC105036524 LOC105040828 LOC105049789 LOC105050396 LOC105046105 LOC105053233 LOC105060141 LOC105040802 LOC105038162 LOC105050512 LOC105055333 LOC105039886 LOC105047391 LOC105060971 LOC105043975
LOC105048949 LOC105054647 LOC105059143 LOC105051686 LOC105051145 LOC105055978 LOC105041392 LOC105042555 LOC105052331 LOC105043916 LOC105059996 LOC105059683 LOC105049986 LOC105036473 LOC105042663 LOC105059835 LOC105059793 LOC105052853 LOC105057569 LOC105037457 LOC105051360 LOC105053793 LOC105036002 LOC105041456 LOC105059627
LOC105049403 LOC105061033 LOC105034621 LOC105061076 LOC105052087 LOC105054542 LOC105033186 LOC105035484 LOC105044579 LOC105040979 LOC105059783 LOC105040568 LOC105034387 LOC105052929 LOC105035047 LOC105055096 LOC105052804 LOC105057737 LOC105037902 LOC105038987 LOC105058367 LOC105043303 LOC105061219 LOC105042992 LOC105047105
LOC105048513 LOC105046595 LOC105038612 LOC105049509 LOC105039506 LOC105043997 LOC105037398 LOC105033855 LOC105060351 LOC105050925 LOC105032515 LOC105034096 LOC105045909 LOC105048295 LOC105046602 LOC105043500 LOC105041709 LOC105033457 LOC105037630 LOC105036668 LOC105043100 LOC105054422 LOC105053632 LOC105046879 LOC105037975
LOC105051343 LOC105040855 LOC105041554 LOC105057525 LOC105051152 LOC105039613 LOC105060228 LOC105037999 LOC105044293 LOC105052666 LOC105045528 LOC105050923 LOC105051132 LOC105052203 LOC105046436 LOC105055013 LOC105037359 LOC105038761 LOC105038628 LOC105033707 LOC105051364 LOC105060224 LOC105057225 LOC105039210 LOC105060361
LOC105032681 LOC105042157 LOC105044305 LOC105046751 LOC105044822 LOC105039333 LOC105035784 LOC105054653 LOC105035531 LOC105059758 LOC105034817 LOC105051216 LOC105046719 LOC105033597 LOC105053009 LOC105049665 LOC105048979 LOC105050376 LOC105039169 LOC105052683 LOC105046184 LOC105059742 LOC105036246 LOC105058667 LOC105056123
LOC105047001 LOC105053061 LOC105052105 LOC105034868 LOC105043126 LOC105056535 LOC105039419 LOC105033053 LOC105036335 LOC105036163 LOC105061129 LOC105044258 LOC105039042 LOC105054797 LOC105034993 LOC105051897 LOC105037314 LOC105039993 LOC105033970 LOC105043205 LOC105033163 LOC105046619 LOC105041839 LOC105041643 LOC105044004
LOC105036553 LOC105053988 LOC105056690 LOC105060456 LOC105039318 LOC105056499 LOC105060807 LOC105043527 LOC105047954 LOC105051339 LOC105053839 LOC105037786 LOC105035880 LOC105055162 LOC105053712 LOC105051385 LOC105043078 LOC105044968 LOC105040685 LOC105037870 LOC105047991 LOC105032433 LOC105045283 LOC105058056 LOC105045893
LOC105040669 LOC105033040 LOC105053113 LOC105036812 LOC105051668 LOC105048544 LOC105054085 LOC105060431 LOC105043667 LOC105032089 LOC105041155 LOC105042578 LOC105059315 LOC105043279 LOC105060963 LOC105039369 LOC105042452 LOC105042475 LOC105060532 LOC105043638 LOC105036654 LOC105033456 LOC105048918 LOC105057575 LOC105054960
LOC105054535 LOC105054918 LOC105054333 LOC105048010 LOC105043130 LOC105040748 LOC105037101 LOC105032854 LOC105042164 LOC105056547 LOC105061239 LOC105053822 LOC105036518 LOC105051952 LOC105035540 LOC105032960 LOC105060126 LOC105047517 LOC105051739 LOC105054416 LOC105055609 LOC105039320 LOC105058145 LOC105058151 LOC105047083
LOC105050829 LOC105049202 LOC105052904 LOC105040439 LOC105047354 LOC105046763 LOC105055063 LOC105056622 LOC105057440 LOC105049612 LOC105038989 LOC105053706 LOC105031942 LOC105051504 LOC105045025 LOC105033335 LOC105055082 LOC105055449 LOC105036665 LOC105032342 LOC105056728 LOC105032268 LOC105036759 LOC105059266 LOC105048559
LOC105038840 LOC105057618 LOC105032360 LOC105060957 LOC105054617 LOC105032700 LOC105044351 LOC105053846 LOC105055414 LOC105055895 LOC105055737 LOC105042633 LOC105043331 LOC105054029 LOC105049106 LOC105036308 LOC105039617 LOC105054588 LOC105044300 LOC105055894 LOC105057453 LOC105039487 LOC105033090 LOC105047743 LOC105036648
LOC105034491 LOC105054517 LOC105057443 LOC105050488 LOC105035318 LOC105050390 LOC105049307 LOC105047144 LOC105055109 LOC105046737 LOC105049432 LOC105047742 LOC105054723 LOC105035919 LOC105049266 LOC105059553 LOC105043940 LOC105049684 LOC105053606 LOC105056966 LOC105050651 LOC105060468 LOC105060754 LOC105040562 LOC105039383
LOC105054164 LOC105043497 LOC105050254 LOC105046148 LOC105055413 LOC105043288 LOC105053799 LOC105056772 LOC105049500 LOC105032684 LOC105033422 LOC105055023 LOC105042062 LOC105050223 LOC105059559 LOC105059189 LOC105039586 LOC105040924 LOC105051691 LOC105055743 LOC105057201 LOC105045516 LOC105044893 LOC105048972 LOC105033288
LOC105048107 LOC105061324 LOC105040168 LOC105043426 LOC105049855 LOC105042953 LOC105041596 LOC105059827 LOC105036723 LOC105051345 LOC105058904 LOC105038457 LOC105032459 LOC105034922 LOC105060667 LOC105051789 LOC105056992 LOC105037214 LOC105039860 LOC105035815 LOC105051947 LOC105038588 LOC105051273 LOC105049461 LOC105048790
LOC105042775 LOC105035974 LOC105039994 LOC105056482 LOC105033382 LOC105039274 LOC105033285 LOC105056325 LOC105033490 LOC105049673 LOC105049468 LOC105047529 LOC105052820 LOC105041192 LOC105057254 trnF-GAA LOC105036070 LOC105035638 LOC105047569 LOC105051262 LOC105036710 LOC105051720 LOC105040892 LOC105033416 LOC105043538
LOC105043674 LOC105057806 LOC105032174 LOC105059599 LOC105040525 LOC105053105 LOC105050303 LOC105047007 LOC105059165 LOC105048986 LOC105050547 LOC105056678 LOC105035205 LOC105060334 LOC105042158 LOC105049987 LOC105054992 LOC105048460 LOC105054552 LOC105044532 LOC105042193 LOC105059268 LOC105052046 LOC105050584 LOC105035823
LOC105035787 LOC105045597 LOC105035958 LOC105035871 LOC105051848 LOC105039992 LOC105048193 LOC105042455 LOC105039924 LOC105045662 LOC105048473 LOC105043944 LOC105038499 LOC105034562 LOC105051168 LOC105061498 LOC105057971 LOC105052343 LOC105043233 LOC105052377 LOC105050836 LOC105040542 LOC105049207 LOC105054387 LOC105050541
LOC105050108 LOC105045742 LOC105057360 LOC105053132 LOC105049247 LOC105036794 LOC105053745 LOC105041815 LOC105041433 LOC105036621 LOC105045780 LOC105033808 LOC105046873 LOC105060251 LOC105055286 LOC105049208 LOC105059271 LOC105040155 LOC105058189 LOC105056438 LOC105052414 LOC105052121 LOC105056914 LOC105048848 LOC105059447
LOC105036230 LOC105052256 LOC105046054 LOC105052546 LOC105053589 LOC105050134 LOC105054297 LOC105032275 LOC105053509 LOC105058024 LOC105038855 LOC105036724 LOC105058430 LOC105046557 LOC105053181 LOC105056377 LOC105051635 LOC105035115 LOC105059135 LOC105049431 LOC105044460 LOC105058680 LOC105057296 LOC105037683 LOC105056002
LOC105052314 LOC105058037 LOC105060014 LOC105045391 LOC105059609 LOC105034717 LOC105061034 LOC105058285 LOC105032803 LOC105053777 LOC105055150 LOC105053788 LOC105051344 LOC105054978 LOC105033549 LOC105040437 LOC105054307 LOC105036385 LOC105050796 LOC105055186 LOC105032026 LOC105053595 LOC105055837 LOC105033426 LOC105052271
LOC105038820 LOC105043423 LOC105057019 LOC105039701 LOC105052790 LOC105042667 LOC105044587 LOC105040273 LOC105040814 LOC105059942 LOC105057007 LOC105032669 LOC105046941 LOC105039202 LOC105055141 LOC105038063 LOC105061459 LOC105051543 LOC105060820 LOC105041670 LOC105057909 LOC105060656 LOC105061383 LOC105043778 LOC105057095
LOC105036955 LOC105053063 LOC105060603 LOC105043310 LOC105061159 LOC105034201 LOC105034668 LOC105046616 LOC105043492 LOC105047360 LOC105041866 LOC105047413 LOC105043025 LOC105035375 LOC105054760 LOC105039679 LOC105049679 LOC105035902 LOC105054523 LOC105053062 LOC105056787 LOC105040859 LOC105047202 LOC105057458 LOC105043814
LOC105058290 LOC105042071 LOC105052520 LOC105041644 LOC105042243 LOC105036701 LOC105040020 LOC105052808 LOC105052985 LOC105045706 LOC105032703 LOC105045142 LOC105058508 LOC105060604 LOC105055925 LOC105051644 LOC105045640 LOC105042382 LOC105046114 LOC105046584 LOC105038495 LOC105059868 LOC105050065 LOC105043161 LOC105045104
LOC105057186 LOC105053072 LOC105050650 LOC105061402 LOC105044617 LOC105051655 LOC105045747 LOC105057023 LOC105061442 LOC105053044 LOC105054045 LOC105041313 LOC105039064 LOC105048041 LOC105050668 LOC105041782 LOC105059414 LOC105058207 LOC105044528 LOC105033896 LOC105051467 LOC105061409 LOC105050126 LOC105043054 LOC105049863
LOC105060662 LOC105046625 LOC105042414 LOC105035350 LOC105047231 LOC105061193 LOC105040934 LOC105058834 LOC105035312 LOC105040211 LOC105042976 LOC105039191 LOC105044474 LOC105034824 LOC105049311 LOC105034142 LOC105036192 LOC105061032 LOC105035176 LOC105057213 LOC105039832 LOC105058295 LOC105033624 LOC105057049 LOC105043780
LOC105058970 LOC105051455 LOC105038481 LOC105060470 LOC105044629 LOC105048495 LOC105059618 LOC105061096 LOC105041334 LOC105045699 LOC105045658 LOC105050407 LOC105058939 LOC105055335 LOC105045878 LOC105047457 LOC105041865 LOC105034482 LOC105056141 LOC105055795 LOC105038647 LOC105044622 LOC105057155 LOC105032195 LOC105050066
LOC105052873 LOC105056820 LOC105035947 LOC105042580 LOC105031990 LOC105050022 LOC105037161 LOC105037045 LOC105043073 LOC105047250 LOC105037192 LOC105054132 LOC105059080 LOC105039175 LOC105060999 LOC105042789 LOC105051847 LOC105042011 LOC105059499 LOC105034283 LOC105036318 LOC105048314 LOC105039079 LOC105055738 LOC105043987
LOC105036427 LOC105053916 LOC105034300 LOC105051069 LOC105036673 LOC105035635 LOC105048440 LOC105049331 LOC105046867 LOC105055645 LOC105055747 LOC105060596 LOC105032239 LOC105046437 LOC105055195 LOC105042743 LOC105034282 LOC105033020 LOC105058447 LOC105052924 LOC105051643 LOC105048268 LOC105055189 LOC105034549 LOC105051338
LOC105050295 LOC105040226 LOC105050894 LOC105043053 LOC105034629 LOC105061565 LOC105056666 LOC105040195 LOC105038311 LOC105036033 LOC105036492 LOC105061443 LOC105060391 LOC105039794 LOC105044146 LOC105046659 LOC105042323 LOC105052427 LOC105050752 LOC105055634 LOC105058792 LOC105050190 LOC105059517 LOC105033805 LOC105046424
LOC105057519 LOC105048509 LOC105043690 LOC105057735 LOC105041384 LOC105033368 LOC105054373 LOC105036619 LOC105042027 LOC105046297 LOC105053215 LOC105048779 LOC105050107 LOC105041645 LOC105041411 LOC105040532 LOC105061157 LOC105057391 LOC105040625 LOC105051303 LOC105055980 LOC105047927 LOC105044644 LOC105039843 LOC105043643
LOC105052591 LOC105040409 LOC105039575 LOC105048937 LOC105035402 LOC105060419 LOC105038795 LOC105053972 LOC105058292 LOC105055780 LOC105039653 LOC105050797 TRNAV-AAC LOC105040971 LOC105051618 LOC105040436 LOC105035853 LOC105060226 LOC105045857 LOC105038799 LOC105056295 LOC105050500 LOC105045353 LOC105044604 LOC105057247
LOC105050148 LOC105042150 LOC105051824 LOC105036036 LOC105039504 LOC105044096 LOC105038272 LOC105040539 LOC105058167 LOC105048648 LOC105050952 LOC105057324 LOC105036717 LOC105039315 LOC105039555 LOC105059296 LOC105035437 LOC105035507 LOC105052519 LOC105057222 LOC105051554 LOC105051390 LOC105046980 LOC105053598 LOC105055092
LOC105059408 LOC105042968 LOC105044156 LOC105037225 LOC105054025 LOC105048114 LOC105035866 LOC105033128 LOC105061220 LOC105042881 LOC105047982 LOC105046009 LOC105053746 LOC105050072 LOC105041449 LOC105046248 LOC105048531 LOC105032956 LOC105039363 LOC105032823 LOC105056984 LOC105047165 LOC105035156 LOC105035236 LOC105048122
LOC105051352 LOC105049301 LOC105051049 LOC105034314 LOC105041578 LOC105040496 LOC105047372 LOC105043224 LOC105061075 LOC105034778 LOC105047561 LOC105035567 LOC105037027 LOC105035195 LOC105050281 LOC105042016 LOC105051822 LOC105052897 LOC105034152 LOC105049023 LOC105034044 LOC105044675 LOC105041711 LOC105043305 LOC105060678
LOC105035942 LOC105033049 LOC105052531 LOC105035231 LOC105057633 LOC105047947 LOC105054738 LOC105051672 LOC105041821 LOC105034716 LOC105055179 LOC105039566 LOC105057066 LOC105061104 LOC105052148 LOC105034027 LOC105038502 LOC105051464 LOC105040670 LOC105050232 LOC105045918 LOC105035072 LOC105039269 LOC105061477 LOC105048863
LOC105045807 LOC105035940 LOC105033687 LOC105041586 LOC105032758 LOC105060194 LOC105043695 LOC105051509 LOC105034256 LOC105040811 LOC105037257 LOC105034190 LOC105050359 LOC105032485 LOC105059561 LOC105043711 LOC105042648 LOC105058413 LOC105032957 LOC105059639 LOC105051371 LOC105041715 LOC105033460 LOC105043101 LOC105057313
LOC105036719 LOC105057891 LOC105035162 LOC105057678 LOC105059681 LOC105053535 LOC105055735 LOC105040468 LOC105040788 LOC105036817 LOC105052755 LOC105049478 LOC105035485 LOC105046269 LOC105051315 LOC105036399 LOC105050659 LOC105052780 LOC105046585 LOC105056258 LOC105042410 LOC105058613 LOC105044780 LOC105053768 LOC105034009
